Organism: Sequoiadendron giganteum
Source: MapMan bin assignment (PLAZA 5.0)

Genes assigned to this bin (1):
- SEGI_18885

MapMan bin: Protein translocation > nucleus > nucleocytoplasmic transport > nuclear pore complex (NPC) > outer ring > scaffold nucleoporin (NUP96/MOS3)
Identifier: 23.5.1.1.1.4
Parent bin: Protein translocation > nucleus > nucleocytoplasmic transport > nuclear pore complex (NPC) > outer ring
